Protein modification > phosphorylation > protein aspartate phosphatase superfamily > FCP phosphatase families > subcluster D phosphatase
Populus trichocarpa, MapMan bin assignment (PLAZA 5.0)

Identifier: 18.4.26.1.2
Parent bin: Protein modification > phosphorylation > protein aspartate phosphatase superfamily > FCP phosphatase families

Genes assigned to this bin (2):
- LOC7463810 (uncharacterized LOC7463810)
- LOC7476311 (uncharacterized LOC7476311)
